Organism: Enterococcus saigonensis. Proteins placed by automatic annotation (unreviewed entries).

Sub-pathway: malonyl-CoA from acetyl-CoA
Step 1 of 1: biotin carboxylase (EC 6.3.4.14). Genes: accC (EsVE80_11100, A0A679IQV5)
  N(6)-biotinyl-L-lysyl-[protein] + hydrogencarbonate + ATP = N(6)-carboxybiotinyl-L-lysyl-[protein] + ADP + phosphate + H(+) [RHEA:13501]
Step 1 of 1: acetyl-CoA carboxytransferase (EC 2.1.3.15). Genes: accD (EsVE80_11110, A0A679I7L5), accA (EsVE80_11120, A0A679IBU6)
  N(6)-carboxybiotinyl-L-lysyl-[protein] + acetyl-CoA = N(6)-biotinyl-L-lysyl-[protein] + malonyl-CoA [RHEA:54728]

Pathway: malonyl-CoA biosynthesis (lipid metabolism) in Enterococcus saigonensis.
